Streptococcus parasuis SFJ45
============================

Carbohydrate-active enzymes of this genome, by CAZy family (locus or protein name [GenBank protein]).
Taxonomy ID: 1501662
Lineage: cellular organisms; Bacteria; Bacillati; Bacillota; Bacilli; Lactobacillales; Streptococcaceae; Streptococcus
Glycoside Hydrolases (GH) in 18 proteins; GlycosylTransferases (GT) in 25 proteins; Carbohydrate Esterases (CE) in 2 proteins; Carbohydrate-Binding Modules (CBM) in 11 proteins

GH3 (1): NWE22_03065 [WFB92485.1]
GH13 (3): NWE22_05350 [WFB91085.1]; NWE22_07060 [WFB92910.1]; NWE22_09115 (TreC) [WFB91763.1]
GH13+CBM26+CBM26+CBM26 (1): NWE22_05650 [WFB91136.1]
GH13+CBM26+CBM26+CBM26+CBM26 (1): NWE22_08190 [WFB91603.1]
GH23 (2): NWE22_05210 [WFB91060.1]; NWE22_05685 [WFB91141.1]
GH25 (1): NWE22_03185 [WFB92508.1]
GH32 (1): NWE22_02375 [WFB92358.1]
GH73 (1): NWE22_04815 [WFB92799.1]
GH77 (2): NWE22_01475 (MalQ) [WFB92209.1]; NWE22_10025 (MalQ) [WFB91915.1]
GHnc (1): NWE22_01810 [WFB92255.1]
GT2 (6): NWE22_04855 [WFB92807.1]; NWE22_10085 [WFB91927.1]; NWE22_05490 [WFB91111.1]; NWE22_08550 [WFB91668.1]; NWE22_04825 [WFB92801.1]; NWE22_04840 [WFB92804.1]
GT4 (7): NWE22_03365 [WFB92540.1]; NWE22_07340 [WFB91445.1]; NWE22_07300 [WFB91437.1]; NWE22_04820 [WFB92800.1]; NWE22_07320 [WFB91441.1]; NWE22_03370 [WFB92541.1]; NWE22_07310 [WFB91439.1]
GT5 (1): NWE22_05535 (GlgA) [WFB91120.1]
GT8 (1): NWE22_06645 [WFB91316.1]
GT28 (1): NWE22_08180 [WFB91601.1]
GT35 (2): NWE22_03835 (GlgP) [WFB92625.1]; NWE22_01480 (GlgP) [WFB92210.1]
GT51 (3): NWE22_00990 (Pbp2A) [WFB92129.1]; NWE22_01540 (Pbp1A) [WFB92222.1]; NWE22_09550 (Pbp1B) [WFB91838.1]
GT119 (2): NWE22_03200 [WFB92511.1]; NWE22_03585 [WFB92577.1]
GTnc (2): NWE22_07285 (fragment) [WFB91434.1]; NWE22_07305 [WFB91438.1]
CE4 (1): NWE22_07975 [WFB91561.1]
CE9 (1): NWE22_02405 (NagA) [WFB92876.1]
CBM34+GH13 (1): NWE22_03220 [WFB92884.1]
CBM41+CBM41+GH13+CBM41+CBM41+CBM48+GH13 (1): NWE22_00605 [WFB92060.1]
CBM48+GH13 (1): NWE22_05540 (GlgB) [WFB91121.1]
CBM50 (2): NWE22_09125 [WFB91765.1]; NWE22_10190 [WFB92931.1]
CBM50+CBM50 (1): NWE22_09165 [WFB91773.1]
CBM68+CBM48+GH13 (1): NWE22_10055 (PulA) [WFB91921.1]